Organism: Fragaria vesca

Inferred computationally, by protein orthology, from the curated rice pathway; names of forms and residue numbers follow that pathway's proteins.

Steps in order:

Step 1: Anthranilate synthase
Equation: L-Gln + chorismate => L-Glu + PYR + anthranilate
Takes place in: chloroplast
Catalyst: anthranilate synthase, anthranilate synthase activity (EC 4.1.3.27)
Where:
  L-Gln = L-glutamine zwitterion
  chorismate = chorismic acid
  L-Glu = L-glutamate(1-)
  PYR = pyruvate
  anthranilate = anthranilic acid
  anthranilate synthase = complex of mrna23313.1-v1.0-hybrid, Ghost homologue of anthranilate synthase beta subunit
Next: step 2

Step 2: Anthranilate phosphoribosyltransferase
Equation: PRPP + anthranilate => N-(5'-phosphoribosyl)-anthranilate + PPi
Takes place in: chloroplast
Catalyst: mrna03590.1-v1.0-hybrid, anthranilate phosphoribosyltransferase activity (EC 2.4.2.18)
Where:
  PRPP = 5-O-phosphono-alpha-D-ribofuranosyl diphosphate
  N-(5'-phosphoribosyl)-anthranilate = N-(5-phospho-beta-D-ribosyl)anthranilic acid
Next: step 3

Step 3: Phosphoribosylanthranilate isomerase
Equation: N-(5'-phosphoribosyl)-anthranilate => 1-(o-carboxyphenylamino)-1'-deoxyribulose-5'-phosphate
Takes place in: chloroplast
Catalyst: Homologues of phosphoribosylanthranilate isomerase (Os02g0266000), phosphoribosylanthranilate isomerase activity (EC 5.3.1.24)
Where:
  1-(o-carboxyphenylamino)-1'-deoxyribulose-5'-phosphate = 1-(2-carboxyphenylamino)-1-deoxy-D-ribulose 5-phosphate
  Homologues of phosphoribosylanthranilate isomerase (Os02g0266000) = any of mrna20984.1-v1.0-hybrid, mrna22760.1-v1.0-hybrid

Step 4: Indole-3-glycerol-phosphate lyase
Equation: indole-3-glycerol-phosphate => D-glyceraldehyde-3-phosphate + indole
Takes place in: chloroplast
Catalyst: tryptophan synthase, indole-3-glycerol-phosphate lyase activity (EC 4.1.2.8)
Where:
  indole-3-glycerol-phosphate = 1-C-(indol-3-yl)glycerol 3-phosphate
  D-glyceraldehyde-3-phosphate = glyceraldehyde 3-phosphate
  indole = 1H-indole
  tryptophan synthase = complex of Homologues of Tryptophan synthase alpha-subunit (Os03g0797500), tryptophan synthase beta subunit
  Homologues of Tryptophan synthase alpha-subunit (Os03g0797500) = any of mrna13438.1-v1.0-hybrid, mrna13441.1-v1.0-hybrid, mrna13440.1-v1.0-hybrid, mrna08187.1-v1.0-hybrid
  tryptophan synthase beta subunit = any of mrna23685.1-v1.0-hybrid, mrna03800.1-v1.0-hybrid
Next: step 5

Step 5: Tryptophan synthase
Equation: L-Ser + indole => H2O + L-Trp
Takes place in: chloroplast
Catalyst: tryptophan synthase, tryptophan synthase activity (EC 4.2.1.20)
Where:
  L-Ser = L-serine zwitterion
  L-Trp = L-tryptophan zwitterion

Members (10): mrna03590.1-v1.0-hybrid, mrna03800.1-v1.0-hybrid, mrna08187.1-v1.0-hybrid, mrna13438.1-v1.0-hybrid, mrna13440.1-v1.0-hybrid, mrna13441.1-v1.0-hybrid, mrna20984.1-v1.0-hybrid, mrna22760.1-v1.0-hybrid, mrna23313.1-v1.0-hybrid, mrna23685.1-v1.0-hybrid

Name of the pathway: Tryptophan biosynthesis
Plant Reactome R-FVE-1119494; GO: L-tryptophan biosynthetic process (GO:0000162)

Parent pathway: Amino acid biosynthesis